Peptidoglycan biosynthesis in Alkalispirochaeta americana

Class: Cell wall biogenesis. Proteins placed by automatic annotation (unreviewed entries).

Member: D-alanine--D-alanine ligase (EC 6.3.2.4). Genes: ddl (SAMN05920897_101171, A0A1N6NBR9)
  2 D-alanine + ATP = D-alanyl-D-alanine + ADP + phosphate + H(+) [RHEA:11224]
Member: UDP-N-acetylmuramate dehydrogenase (EC 1.3.1.98). Genes: murB (SAMN05920897_10195, A0A1N6N7G6)
  UDP-N-acetyl-alpha-D-muramate + NADP(+) = UDP-N-acetyl-3-O-(1-carboxyvinyl)-alpha-D-glucosamine + NADPH + H(+) [RHEA:12248]
Member: glutamate racemase (EC 5.1.1.3). Genes: murI (SAMN05920897_10288, A0A1N6P265)
  L-glutamate = D-glutamate [RHEA:12813]
Member: UDP-N-acetylmuramoyl-L-alanine--D-glutamate ligase (EC 6.3.2.9). Genes: murD (SAMN05920897_101180, A0A1N6NC41)
  UDP-N-acetyl-alpha-D-muramoyl-L-alanine + D-glutamate + ATP = UDP-N-acetyl-alpha-D-muramoyl-L-alanyl-D-glutamate + ADP + phosphate + H(+) [RHEA:16429]
Member: UDP-N-acetylglucosamine 1-carboxyvinyltransferase (EC 2.5.1.7). Genes: murA (SAMN05920897_107110, A0A1N6S2E0)
  phosphoenolpyruvate + UDP-N-acetyl-alpha-D-glucosamine = UDP-N-acetyl-3-O-(1-carboxyvinyl)-alpha-D-glucosamine + phosphate [RHEA:18681]
Member: UDP-N-acetylmuramate--L-alanine ligase (EC 6.3.2.8). Genes: murC (SAMN05920897_11371, A0A1N6UYL7)
  UDP-N-acetyl-alpha-D-muramate + L-alanine + ATP = UDP-N-acetyl-alpha-D-muramoyl-L-alanine + ADP + phosphate + H(+) [RHEA:23372]
Member: UDP-N-acetylmuramoyl-tripeptide--D-alanyl-D-alanine ligase (EC 6.3.2.10). Genes: murF (SAMN05920897_10314, A0A1N6PK49)
  D-alanyl-D-alanine + UDP-N-acetyl-alpha-D-muramoyl-L-alanyl-gamma-D-glutamyl-meso-2,6-diaminopimelate + ATP = UDP-N-acetyl-alpha-D-muramoyl-L-alanyl-gamma-D-glutamyl-meso-2,6-diaminopimeloyl-D-alanyl-D-alanine + ADP + phosphate + H(+) [RHEA:28374]
Member: phospho-N-acetylmuramoyl-pentapeptide-transferase (EC 2.7.8.13). Genes: mraY (SAMN05920897_10315, A0A1N6PK04)
  UDP-N-acetyl-alpha-D-muramoyl-L-alanyl-gamma-D-glutamyl-meso-2,6-diaminopimeloyl-D-alanyl-D-alanine + di-trans,octa-cis-undecaprenyl phosphate = di-trans,octa-cis-undecaprenyl diphospho-N-acetyl-alpha-D-muramoyl-L-alanyl-D-glutamyl-meso-2,6-diaminopimeloyl-D-alanyl-D-alanine + UMP [RHEA:28386]
Member: undecaprenyldiphospho-muramoylpentapeptide beta-N-acetylglucosaminyltransferase (EC 2.4.1.227). Genes: murG (SAMN05920897_11359, A0A1N6UXJ1)
  di-trans,octa-cis-undecaprenyl diphospho-N-acetyl-alpha-D-muramoyl-L-alanyl-D-glutamyl-meso-2,6-diaminopimeloyl-D-alanyl-D-alanine + UDP-N-acetyl-alpha-D-glucosamine = di-trans,octa-cis-undecaprenyl diphospho-[N-acetyl-alpha-D-glucosaminyl-(1->4)]-N-acetyl-alpha-D-muramoyl-L-alanyl-D-glutamyl-meso-2,6-diaminopimeloyl-D-alanyl-D-alanine + UDP + H(+) [RHEA:31227]
Other members. Genes: murE (SAMN05920897_101172, A0A1N6NBJ9), murJ (SAMN05920897_102172, A0A1N6P7T6), SAMN05920897_10580 (A0A1N6QWZ5)
